Thiamine diphosphate biosynthesis in Sylvietta virens

Class: Cofactor biosynthesis. Proteins placed by automatic annotation (unreviewed entries).

Sub-pathway: thiamine diphosphate from thiamine
Step 1 of 1. Genes: Tpk1 (SYLVIR_R13019, A0A7L0LBG6)
  thiamine + UTP = thiamine diphosphate + UMP + H(+) [RHEA:79423]
